A KEGG organism pathway
Organism: Aurantimicrobium minutum (Prokaryotes > Bacteria > Actinomycetota > Aurantimicrobium)
The steps and any description are KEGG's general ones. This genome's genes are matched to them by orthology.
Only part of this genome's gene assignments is listed here.

[Reactions]
  L-Tyrosine <=> 3-(4-Hydroxyphenyl)pyruvate. L-Tyrosine + 2-Oxoglutarate <=> 3-(4-Hydroxyphenyl)pyruvate + L-Glutamate (R00734, EC 2.6.1.1, 2.6.1.9). Catalysed by aspartate aminotransferase: AUMI_10200; histidinol-phosphate aminotransferase: AUMI_10250, AUMI_17430.
  3,4-Dihydroxyphenylacetate <=> 2-Hydroxy-5-carboxymethylmuconate semialdehyde. 3,4-Dihydroxyphenylacetate + Oxygen <=> 2-Hydroxy-5-carboxymethylmuconate semialdehyde (R03303, EC 1.13.11.15). Catalysed by 3,4-dihydroxyphenylacetate 2,3-dioxygenase: AUMI_10080.
  2-Hydroxy-5-carboxymethylmuconate semialdehyde <=> 5-Carboxymethyl-2-hydroxymuconate. 2-Hydroxy-5-carboxymethylmuconate semialdehyde + NAD+ + H2O <=> 5-Carboxymethyl-2-hydroxymuconate + NADH + H+ (R04418, EC 1.1.1.312). Catalysed by 2-hydroxy-4-carboxymuconate semialdehyde hemiacetal dehydrogenase: AUMI_19370.
  3,4-Dihydroxy-L-phenylalanine => Dopamine. 3,4-Dihydroxy-L-phenylalanine <=> Dopamine + CO2 (R02080, EC 4.1.1.28). Catalysed by aromatic-L-amino-acid/L-tryptophan decarboxylase: AUMI_111230.
  L-Tyrosine => Tyramine. L-Tyrosine <=> Tyramine + CO2 (R00736, EC 4.1.1.28). Catalysed by aromatic-L-amino-acid/L-tryptophan decarboxylase: AUMI_111230.
  2-Hydroxy-5-carboxymethylmuconate semialdehyde <=> 5-Carboxymethyl-2-hydroxymuconate. 2-Hydroxy-5-carboxymethylmuconate semialdehyde + NADP+ + H2O <=> 5-Carboxymethyl-2-hydroxymuconate + NADPH + H+ (R04419, EC 1.1.1.312). Catalysed by 2-hydroxy-4-carboxymuconate semialdehyde hemiacetal dehydrogenase: AUMI_19370.
  Succinate semialdehyde => Succinate. Succinate semialdehyde + NAD+ + H2O <=> Succinate + NADH + H+ (R00713, EC 1.2.1.16). Catalysed by succinate-semialdehyde dehydrogenase / glutarate-semialdehyde dehydrogenase: AUMI_10800, AUMI_115710, AUMI_17710.
  Succinate semialdehyde => Succinate. Succinate semialdehyde + NADP+ + H2O <=> Succinate + NADPH + H+ (R00714, EC 1.2.1.16, 1.2.1.79). Catalysed by succinate-semialdehyde dehydrogenase / glutarate-semialdehyde dehydrogenase: AUMI_10800, AUMI_115710, AUMI_17710.
  3,4-Dihydroxyphenylethyleneglycol <=> 3,4-Dihydroxymandelaldehyde. 3,4-Dihydroxyphenylethyleneglycol + NAD+ <=> 3,4-Dihydroxymandelaldehyde + NADH + H+ (R04880, EC 1.1.1.1). Catalysed by alcohol dehydrogenase, propanol-preferring: AUMI_115740.

Name of this pathway: Tyrosine metabolism - Aurantimicrobium minutum
KEGG pathway amin00350
Class: Metabolism > Amino acid metabolism
